# Tyrosine metabolism - Ricinus communis (castor bean)
KEGG pathway rcu00350
Organism: Ricinus communis (castor bean) (Eukaryotes > Plants > Eudicots > Spurge family)
Genes are placed on KEGG's reference pathway by orthology. The organism may not use every step.
Class: Metabolism > Amino acid metabolism

Tyrosine degradation, tyrosine => homogentisate (module M00044, complete in this genome)
1. L-Tyrosine <=> 3-(4-Hydroxyphenyl)pyruvate. L-Tyrosine + 2-Oxoglutarate <=> 3-(4-Hydroxyphenyl)pyruvate + L-Glutamate (R00734, EC 2.6.1.1, 2.6.1.5, 2.6.1.9). Catalysed by aspartate aminotransferase, chloroplastic: 8274213; tyrosine aminotransferase: 8263465, 8269138, 8269139; histidinol-phosphate aminotransferase: 8268787; aspartate aminotransferase, cytoplasmic: 8268349, 8271205, 8271206; aspartate aminotransferase, mitochondrial: 8269363, 8271160; bifunctional aspartate aminotransferase and glutamate/aspartate-prephenate aminotransferase: 8265602.
2. 3-(4-Hydroxyphenyl)pyruvate => Homogentisate. 3-(4-Hydroxyphenyl)pyruvate + Oxygen <=> Homogentisate + CO2 (R02521, EC 1.13.11.27). Catalysed by 4-hydroxyphenylpyruvate dioxygenase: 8277794.
3. Homogentisate => 4-Maleylacetoacetate. Homogentisate + Oxygen <=> 4-Maleylacetoacetate (R02519, EC 1.13.11.5). Catalysed by homogentisate 1,2-dioxygenase: 8277926.
4. 4-Maleylacetoacetate <=> 4-Fumarylacetoacetate (R03181, EC 5.2.1.2). Catalysed by maleylacetoacetate isomerase: 8262645, 8289177.
5. 4-Fumarylacetoacetate => Acetoacetate + Fumarate. Acetoacetate + Fumarate <=> 4-Fumarylacetoacetate + H2O (R01364, EC 3.7.1.2). Catalysed by fumarylacetoacetase: 8284163.

Further reactions
- 3,4-Dihydroxy-L-phenylalanine => Dopamine. 3,4-Dihydroxy-L-phenylalanine <=> Dopamine + CO2 (R02080, EC 4.1.1.28). Catalysed by aromatic-L-amino-acid/L-tryptophan decarboxylase: 8266698, 8277124.
- L-Tyrosine => 3,4-Dihydroxy-L-phenylalanine. Oxygen + 2 L-Tyrosine <=> 2 3,4-Dihydroxy-L-phenylalanine (R00031, EC 1.10.3.1). Catalysed by polyphenol oxidase: 8278545.
- 3,4-Dihydroxy-L-phenylalanine => Dopaquinone. Oxygen + 2 3,4-Dihydroxy-L-phenylalanine <=> 2 Dopaquinone + 2 H2O (R00045, EC 1.10.3.1). Catalysed by polyphenol oxidase: 8278545.
- L-Tyrosine => Tyramine. L-Tyrosine <=> Tyramine + CO2 (R00736, EC 4.1.1.28). Catalysed by aromatic-L-amino-acid/L-tryptophan decarboxylase: 8266698, 8277124.
- Tyramine => 4-Hydroxyphenylacetaldehyde. Tyramine + H2O + Oxygen <=> 4-Hydroxyphenylacetaldehyde + Ammonia + Hydrogen peroxide (R02382, EC 1.4.3.21). Catalysed by primary-amine oxidase: 8261466, 8261468, 8261470, 8261471, 8272134, 8272135, 8273500, 8278300.
- 3-Fumarylpyruvate => Pyruvate + Fumarate. 3-Fumarylpyruvate + H2O <=> Fumarate + Pyruvate (R01085, EC 3.7.1.5). Catalysed by acylpyruvate hydrolase: 8278756.
- L-Tyrosine => Dopaquinone. 3,4-Dihydroxy-L-phenylalanine + L-Tyrosine + Oxygen <=> Dopaquinone + 3,4-Dihydroxy-L-phenylalanine + H2O (R02078, EC 1.10.3.1). Catalysed by polyphenol oxidase: 8278545.
- 3-(4-Hydroxyphenyl)pyruvate <=> 2-Hydroxy-3-(4-hydroxyphenyl)propenoate (R03342, EC 5.3.2.1). Catalysed by phenylpyruvate tautomerase: 8263125, 8263126, 8279554.
- Dopamine => 3,4-Dihydroxyphenylacetaldehyde. Dopamine + H2O + Oxygen <=> 3,4-Dihydroxyphenylacetaldehyde + Ammonia + Hydrogen peroxide (R04300, EC 1.4.3.21). Catalysed by primary-amine oxidase: 8261466, 8261468, 8261470, 8261471, 8272134, 8272135, 8273500, 8278300.
- 3,4-Dihydroxyphenylethyleneglycol <=> 3,4-Dihydroxymandelaldehyde. 3,4-Dihydroxyphenylethyleneglycol + NAD+ <=> 3,4-Dihydroxymandelaldehyde + NADH + H+ (R04880, EC 1.1.1.1). Catalysed by alcohol dehydrogenase: 8262224, 8288858; S-(hydroxymethyl)glutathione dehydrogenase / alcohol dehydrogenase: 8267871, 8276130; alcohol dehydrogenase class-P: 8277844, 8277848.

Compounds on the reference map, across all species
Pyruvate; Succinate; L-Tyrosine; Fumarate; Phenol; Acetoacetate; Succinate semialdehyde; 3,4-Dihydroxy-L-phenylalanine; Tyramine; Hydroquinone; Homogentisate; L-Noradrenaline; 2,5-Dihydroxybenzoate; 4-Hydroxyphenylacetate; L-Adrenaline; 4-Coumarate; Dopaquinone; 4-Maleylacetoacetate; 3,5-Diiodo-L-tyrosine; 4-Fumarylacetoacetate; 3,4-Dihydroxyphenylacetate; 3-(4-Hydroxyphenyl)pyruvate; Maleic acid; L-Dopachrome; Thyroxine; Rosmarinate; Maleylpyruvate; N-Methyltyramine; Triiodothyronine; 3-Fumarylpyruvate; 3-Iodo-L-tyrosine; 2-Oxohept-3-enedioate; 4-Chlorophenylacetate; Dopamine; 4-Hydroxyphenylacetaldehyde; (R)-3-(4-Hydroxyphenyl)lactate; 3,4-Dihydroxyphenylacetaldehyde; 3-(3,4-Dihydroxyphenyl)pyruvate; 5-Carboxy-2-oxohept-3-enedioate; 5,6-Dihydroxyindole-2-carboxylate; 5-Carboxymethyl-2-hydroxymuconate; 3-Amino-3-(4-hydroxyphenyl)propanoate; 2-Hydroxy-5-carboxymethylmuconate semialdehyde; 4-(L-Alanin-3-yl)-2-hydroxy-cis,cis-muconate 6-semialdehyde; 5-(L-Alanin-3-yl)-2-hydroxy-cis,cis-muconate 6-semialdehyde; 4-Hydroxyphenylacetyl-CoA; 2-Hydroxy-3-(4-hydroxyphenyl)propenoate; 3,4-Dihydroxyphenylethyleneglycol; 3,4-Dihydroxymandelaldehyde; 5,6-Dihydroxyindole; Indole-5,6-quinone; 3,4-Dihydroxymandelate; 3-Methoxy-4-hydroxyphenylacetaldehyde; Homovanillate; 3-Methoxy-4-hydroxyphenylglycolaldehyde; 3-Methoxy-4-hydroxymandelate; Gentisate aldehyde; 3-Methoxytyramine; L-Metanephrine; L-Normetanephrine; 3-Hydroxyphenylacetate; 3-Methoxy-4-hydroxyphenylethyleneglycol; 4-Hydroxyphenylacetylglutamic acid; p-Hydroxyphenylacetylglycine; 2-Hydroxyhepta-2,4-dienedioate; 2-Carboxy-2,3-dihydro-5,6-dihydroxyindole; 4-Hydroxyphenylethanol; Salidroside; Stizolobate; Stizolobinate; Hordenine; 2,4-Dihydroxyhept-2-enedioate; 3,4-Dihydroxyphenylpropanoate; Cysteinyldopa; Phaeomelanin; Eumelanin; 5,6-Indolequinone-2-carboxylic acid; (R)-3-(3,4-Dihydroxyphenyl)lactate; Atromentin

Modules complete in this genome
- Tyrosine degradation, tyrosine => homogentisate (M00044)

Related pathways
- Citrate cycle (TCA cycle); Phenylalanine metabolism; Phenylalanine, tyrosine and tryptophan biosynthesis; Pyruvate metabolism; Butanoate metabolism; Phenylpropanoid biosynthesis; Isoquinoline alkaloid biosynthesis
